L-methionine biosynthesis via salvage pathway in Metallosphaera sedula

Class: Amino-acid biosynthesis. Proteins placed by automatic annotation (unreviewed entries).

Sub-pathway: S-methyl-5-thio-alpha-D-ribose 1-phosphate from S-methyl-5'-thioadenosine (phosphorylase route)
Step 1 of 1: S-methyl-5'-thioadenosine phosphorylase (EC 2.4.2.28). Genes: mtnP (DFR88_03135, A0A4D8S1L1)
  S-methyl-5'-thioadenosine + phosphate = 5-(methylsulfanyl)-alpha-D-ribose 1-phosphate + adenine [RHEA:11852]
